A KEGG organism pathway
Organism: Rhipicephalus microplus (southern cattle tick) (Eukaryotes > Animals > other Arthropods > Chelicerates)
Projected from a reference pathway through KEGG orthologs, so not all of it need apply to this organism.

Interactions and regulation (reference wiring, genes placed by orthology):
* ADP activates Lkb1.
* Lkb1 activates AMPKalpha group (AMPKalpha, 119172171 [PRKAB], 119167855 [PRKAB], 119188214 [PRKAG]) by phosphorylation.
* AMP activates Lkb1.
* 119188263 [IGF1R] activates chico.
* chico activates Pi3K21B/119180957 [PIK3CA_B_D].
* Pi3K21B/119180957 [PIK3CA_B_D] activates Phosphatidylinositol-3,4,5-trisphosphate.
* Phosphatidylinositol-3,4,5-trisphosphate activates 119180141 [PDPK1].
* 119180141 [PDPK1] activates 119161269 [IKBKA], Akt and 119163530 [SGK3] by phosphorylation.
* Akt activates 119161269 [IKBKA] by phosphorylation.
* L-Glutamate activates 119174367 [GRM1].
* 119174367 [GRM1] binds 119183391 [HOMER].
* 119183391 [HOMER] indirectly activates Pi3K21B/119180957 [PIK3CA_B_D].
* Egfr activates drk.
* drk activates 119167070 [SOS].
* 119167070 [SOS] activates Ras85D.
* Ras85D activates Raf.
* Raf activates 119188276 [MAP2K1] by phosphorylation.
* 119188276 [MAP2K1] activates rl by phosphorylation.

Genes:
* babo (119175648): TGF-beta receptor type-1-like isoform X1 [K04674; EC 2.7.11.30]
* Med (119172204): mothers against decapentaplegic homolog 4-like isoform X1 [K04501]
* Lkb1 (119173559): LOW QUALITY PROTEIN: serine/threonine-protein kinase stk11-like [K07298; EC 2.7.11.1]
* AMPKalpha (119180770): 5'-AMP-activated protein kinase catalytic subunit alpha-2-like isoform X1 [K07198; EC 2.7.11.31]
* 119172171: 5'-AMP-activated protein kinase subunit beta-2-like [K07199]
* 119167855: uncharacterized protein LOC119167855 [K07199]
* 119188214: LOW QUALITY PROTEIN: 5'-AMP-activated protein kinase subunit gamma-1-like [K07200]
* nmo (119172958): serine/threonine-protein kinase NLK-like [K04468; EC 2.7.11.24]
* Skp2 (119181412): S-phase kinase-associated protein 2-like [K03875]
* 119164580: E3 ubiquitin-protein ligase Mdm2-like isoform X1 [K06643; EC 2.3.2.27]
* nej (119179617): CREB-binding protein-like [K04498; EC 2.3.1.48]
* Sirt1 (119161317): NAD-dependent protein deacetylase sirtuin-1-like isoform X1 [K11411; EC 2.3.1.286]
* Usp7 (119179943): ubiquitin carboxyl-terminal hydrolase 7-like isoform X1 [K11838; EC 3.4.19.12]
* bsk (119177229): stress-activated protein kinase JNK-like [K04440; EC 2.7.11.24]
* 119188263: insulin-like growth factor 1 receptor [K05087; EC 2.7.10.1]
* 119166763: insulin-like isoform X1 [K04526]
* chico (119174621): insulin receptor substrate 1-like isoform X1 [K07187]
* 119180957: LOW QUALITY PROTEIN: phosphatidylinositol 4,5-bisphosphate 3-kinase catalytic subunit alpha isoform-like [K00922; EC 2.7.1.153]
* Pi3K21B (119181020): phosphatidylinositol 3-kinase regulatory subunit alpha-like [K02649]
* 119180141: 3-phosphoinositide-dependent protein kinase 1-like [K06276; EC 2.7.11.1]
* 119161269: inhibitor of nuclear factor kappa-B kinase subunit alpha-like [K04467; EC 2.7.11.10]
* Akt (119164030): RAC-beta serine/threonine-protein kinase-like isoform X1 [K04456; EC 2.7.11.1]
* 119163530: serine/threonine-protein kinase Sgk1-like isoform X1 [K13304; EC 2.7.11.1]
* 119174367: metabotropic glutamate receptor 1-like [K04603]
* 119183391: homer protein homolog 2-like isoform X1 [K15010]
* 119180183: casein kinase I-like [K08960; EC 2.7.11.1]
* Egfr (119159406): LOW QUALITY PROTEIN: epidermal growth factor receptor-like [K04361; EC 2.7.10.1]
* drk (119180065): growth factor receptor-bound protein 2 isoform X1 [K04364]
* 119167070: son of sevenless homolog 1-like [K03099]
* Ras85D (119180970): GTPase HRas [K07827]
* Raf (119174096): serine/threonine-protein kinase A-Raf-like isoform X1 [K04365; EC 2.7.11.1]
* 119188276: dual specificity mitogen-activated protein kinase kinase 1-like [K04368; EC 2.7.12.2]
* rl (119173672): mitogen-activated protein kinase 1-like [K04371; EC 2.7.11.24]
* 119162994: mitogen-activated protein kinase 14A-like isoform X1 [K04441; EC 2.7.11.24]
* 119176567: cyclin-dependent kinase 2-like [K02206; EC 2.7.11.22]
* Art1 (119169108): protein arginine N-methyltransferase 1-like isoform X1 [K11434; EC 2.1.1.319]
* 119165149: forkhead box protein G1-like [K09385]
* 119185699: uncharacterized protein LOC119185699 isoform X1 [K21770]
* 119174253: G2/mitotic-specific cyclin-B2-like isoform X1 [K21770]
* CycB3 (119178153): G2/mitotic-specific cyclin-B3-like [K21771]
* 119169509: serine/threonine-protein kinase PLK1-like [K06631; EC 2.7.11.21]
* 119169523: serine/threonine-protein kinase PLK1-like [K06631; EC 2.7.11.21]
* 119181289: serine/threonine-protein kinase PLK1-like [K06631; EC 2.7.11.21]
* 119181257: serine/threonine-protein kinase PLK2-like [K08862; EC 2.7.11.21]
* SAK (119170457): serine/threonine-protein kinase PLK4-like [K08863; EC 2.7.11.21]
* Atg12 (119180366): ubiquitin-like protein ATG12 [K08336]
* 119187903: gamma-aminobutyric acid receptor-associated protein-like 2 [K08341]
* 119176268: gamma-aminobutyric acid receptor-associated protein [K08341]
* Cat (119164326): catalase-like isoform X1 [K03781; EC 1.11.1.6]
* Sod2 (119174064): superoxide dismutase [Mn], mitochondrial-like [K04564; EC 1.15.1.1]
* tefu (119173611): serine-protein kinase ATM-like [K04728; EC 2.7.11.1]
* 119176912: phosphoenolpyruvate carboxykinase, cytosolic [GTP]-like [K01596; EC 4.1.1.32]
* 119177078: phosphoenolpyruvate carboxykinase, cytosolic [GTP]-like isoform X1 [K01596; EC 4.1.1.32]
* 119172192: glucose-6-phosphatase 2-like [K01084; EC 3.1.3.9]
* 119166947: LOW QUALITY PROTEIN: glucose-6-phosphatase 3-like [K01084; EC 3.1.3.9]
* 119186380: Krueppel-like factor 2 [K17845]
* 119163521: LOW QUALITY PROTEIN: F-box only protein 25-like [K10305]

The pathway described above: FoxO signaling pathway - Rhipicephalus microplus (southern cattle tick)
KEGG pathway rmp04068
Class: Environmental Information Processing > Signal transduction
